3-deoxy-D-manno-octulosonate biosynthesis in Agathobacter ruminis

Class: Carbohydrate biosynthesis. Proteins placed by automatic annotation (unreviewed entries).

Sub-pathway: 3-deoxy-D-manno-octulosonate from D-ribulose 5-phosphate
Step 2 of 3: 3-deoxy-8-phosphooctulonate synthase (EC 2.5.1.55). Genes: kdsA (CSX02_05620, A0A2G3E482)
  D-arabinose 5-phosphate + phosphoenolpyruvate + H2O = 3-deoxy-alpha-D-manno-2-octulosonate-8-phosphate + phosphate [RHEA:14053]
